One subsystem of KBase model GCF_000015305.1, a genome-scale metabolic model of Mycolicibacterium vanbaalenii PYR-1: 9 reactions and 8 genes.
The model file names no subsystems; reactions are grouped by the subsystem or pathway that their identifiers have in BiGG, VMH, KEGG or MetaCyc, so a group may be only a fragment of its pathway.

- 2-Aceto-2-hydroxybutanoate <=> (R)-3-Hydroxy-3-methyl-2-oxopentanoate in the cytosol. (S)-2-Aceto-2-hydroxybutanoate:NADP+ oxidoreductase (isomerizing) (EC 1.1.1.86, 5.4.99.3), encoded by MVAN_RS10650.
- NADP + 2,3-Dihydroxy-3-methylvalerate <=> NADPH + H+ + (R)-3-Hydroxy-3-methyl-2-oxopentanoate in the cytosol. (R)-2,3-Dihydroxy-3-methylpentanoate:NADP+ oxidoreductase (isomerizing) (EC 1.1.1.86), encoded by MVAN_RS10650.
- Pyruvate + L-Valine <=> L-Alanine + 3-Methyl-2-oxobutanoate in the cytosol. L-Valine:pyruvate aminotransferase (EC 2.6.1.66), encoded by MVAN_RS26600.
- H2O + Acetyl-CoA + 3-Methyl-2-oxobutanoate => CoA + H+ + 2-Isopropylmalate in the cytosol. acetyl-CoA:3-methyl-2-oxobutanoate C-acetyltransferase (thioester-hydrolysing, carboxymethyl-forming) (EC 2.3.3.13, 4.1.3.12), encoded by MVAN_RS27715.
- 2-Isopropylmalate <=> H2O + 2-Isopropylmaleate in the cytosol. 2-Isopropylmalate hydro-lyase (EC 4.2.1.33), encoded by MVAN_RS10720 or MVAN_RS10715 or (MVAN_RS10720 and MVAN_RS10715).
- 3-Isopropylmalate <=> H2O + 2-Isopropylmaleate in the cytosol. 3-Isopropylmalate hydro-lyase (EC 4.2.1.33), encoded by MVAN_RS10720 or MVAN_RS10715 or (MVAN_RS10720 and MVAN_RS10715).
- NAD + 3-Isopropylmalate <=> NADH + H+ + 2-isopropyl-3-oxosuccinate in the cytosol. 3-Isopropylmalate:NAD+ oxidoreductase (EC 1.1.1.85), encoded by MVAN_RS10675.
- 2,3-Dihydroxy-3-methylvalerate => H2O + 3MOP in the cytosol. (R)-2,3-Dihydroxy-3-methylpentanoate hydro-lyase (EC 4.2.1.9), encoded by MVAN_RS05850 and MVAN_RS00890.
- NADP + 2,3-Dihydroxy-isovalerate <=> NADPH + H+ + 2-Oxo-3-hydroxyisovalerate in the cytosol. (R)-2,3-Dihydroxy-3-methylbutanoate:NADP+ oxidoreductase (isomerizing) (EC 1.1.1.86), encoded by MVAN_RS10650.

Genes: MVAN_RS27715, MVAN_RS10650, MVAN_RS26600, MVAN_RS10720, MVAN_RS10715, MVAN_RS10675, MVAN_RS05850, MVAN_RS00890

Subsystem: Valine, leucine and isoleucine biosynthesis